Organism: Nocardioides euryhalodurans. Proteins placed by automatic annotation (unreviewed entries).

Sub-pathway: L-serine from 3-phospho-D-glycerate
Step 1 of 3: phosphoglycerate dehydrogenase (EC 1.1.1.95); 2-oxoglutarate reductase (EC 1.1.1.399). Genes: EXE57_18210 (A0A4P7GPR0)
  (2R)-3-phosphoglycerate + NAD(+) = 3-phosphooxypyruvate + NADH + H(+) [RHEA:12641]
  (R)-2-hydroxyglutarate + NAD(+) = 2-oxoglutarate + NADH + H(+) [RHEA:49612]
Step 2 of 3: phosphoserine transaminase (EC 2.6.1.52). Genes: serC (EXE57_08970, A0A4P7GKF0)
  O-phospho-L-serine + 2-oxoglutarate = 3-phosphooxypyruvate + L-glutamate [RHEA:14329]
  4-(phosphooxy)-L-threonine + 2-oxoglutarate = (R)-3-hydroxy-2-oxo-4-phosphooxybutanoate + L-glutamate [RHEA:16573]
Step 3 of 3: phosphoserine phosphatase (EC 3.1.3.3). Genes: serB (EXE57_01510, A0A4P7GH81)
  O-phospho-L-serine + H2O = L-serine + phosphate [RHEA:21208]
  O-phospho-D-serine + H2O = D-serine + phosphate [RHEA:24873]

Pathway: L-serine biosynthesis (amino-acid biosynthesis) in Nocardioides euryhalodurans.
